One subsystem of EMBL GEMs Methylocapsa palsarum NE2, a genome-scale metabolic model of Methylocapsa palsarum NE2: 3 reactions and 2 genes.
The model file names no subsystems; reactions are grouped by the subsystem or pathway that their identifiers have in BiGG, VMH, KEGG or MetaCyc, so a group may be only a fragment of its pathway.

1. Decaprenyl synthase, EC 2.5.1.91
   Farnesyl diphosphate + 7 Isopentenyl diphosphate -> 7 Diphosphate + All trans Decaprenyl diphosphate  (cytosol)
   Genes: WP_091677595.1

2. Undecaprenyl-diphosphate synthase
   Isopentenyl diphosphate + All trans Decaprenyl diphosphate -> Diphosphate + Undecaprenyl diphosphate  (cytosol)
   Genes: WP_091677595.1

3. 2C-methyl-D-erythritol 2,4 cyclodiphosphate dehydratase
   2-C-methyl-D-erythritol 2,4-cyclodiphosphate + H+ -> 1-hydroxy-2-methyl-2-(E)-butenyl 4-diphosphate + H2O  (cytosol)
   Genes: WP_091678039.1

Genes: WP_091677595.1, WP_091678039.1

Subsystem: Polyprenyl Metabolism